Pathway: Pyruvate metabolism - Termitidicoccus mucosus
KEGG pathway tmv00620
Organism: Termitidicoccus mucosus (Prokaryotes > Bacteria > Verrucomicrobiota > Termitidicoccus)
Genes are placed on KEGG's reference pathway by orthology. The organism may not use every step.
Class: Metabolism > Carbohydrate metabolism

[Pyruvate oxidation, pyruvate => acetyl-CoA (module M00307, complete in this genome)]
Step 1: Pyruvate + Thiamin diphosphate => 2-(alpha-Hydroxyethyl)thiamine diphosphate. Pyruvate + Thiamin diphosphate <=> 2-(alpha-Hydroxyethyl)thiamine diphosphate + CO2 (R00014, EC 1.2.4.1). Catalysed by pyruvate dehydrogenase E1 component subunit alpha: pdhA (OH491_21920); pyruvate dehydrogenase E1 component subunit beta: OH491_21915.
Step 2: 2-(alpha-Hydroxyethyl)thiamine diphosphate + Enzyme N6-(lipoyl)lysine <=> [Dihydrolipoyllysine-residue acetyltransferase] S-acetyldihydrolipoyllysine + Thiamin diphosphate (R03270, EC 1.2.4.1). Catalysed by pyruvate dehydrogenase E1 component subunit alpha: pdhA; pyruvate dehydrogenase E1 component subunit beta: OH491_21915.
Step 3: [Dihydrolipoyllysine-residue acetyltransferase] S-acetyldihydrolipoyllysine <=> Acetyl-CoA + Enzyme N6-(dihydrolipoyl)lysine. Acetyl-CoA + Enzyme N6-(dihydrolipoyl)lysine <=> CoA + [Dihydrolipoyllysine-residue acetyltransferase] S-acetyldihydrolipoyllysine (R02569, EC 2.3.1.12). Catalysed by pyruvate dehydrogenase E2 component (dihydrolipoyllysine-residue acetyltransferase): OH491_21910.
- Alternative to steps 1-3: Pyruvate => Acetyl-CoA. Pyruvate + CoA + NAD+ <=> Acetyl-CoA + CO2 + NADH + H+ (R00209, EC 1.2.1.104). Catalysed by pyruvate dehydrogenase E1 component subunit alpha: pdhA; pyruvate dehydrogenase E1 component subunit beta: OH491_21915; dihydrolipoyl dehydrogenase: lpdA (OH491_09585), lpdA (OH491_10740); pyruvate dehydrogenase E2 component (dihydrolipoyllysine-residue acetyltransferase): OH491_21910. Alternatively: 2 Reduced ferredoxin + Acetyl-CoA + CO2 + 2 H+ <=> 2 Oxidized ferredoxin + Pyruvate + CoA (R01196, EC 1.2.7.1). Catalysed by pyruvate-ferredoxin/flavodoxin oxidoreductase: nifJ (OH491_14995). Alternatively: Pyruvate + CoA + Oxidized flavodoxin <=> Acetyl-CoA + CO2 + Reduced flavodoxin (R10866, EC 1.2.8.1). Catalysed by pyruvate-ferredoxin/flavodoxin oxidoreductase: nifJ.
Step 4: Enzyme N6-(dihydrolipoyl)lysine <=> Enzyme N6-(lipoyl)lysine. Enzyme N6-(dihydrolipoyl)lysine + NAD+ <=> Enzyme N6-(lipoyl)lysine + NADH + H+ (R07618, EC 1.8.1.4). Catalysed by dihydrolipoyl dehydrogenase: lpdA.

[Phosphate acetyltransferase-acetate kinase pathway, acetyl-CoA => acetate (module M00579, complete in this genome)]
Step 1: Acetyl-CoA <=> Acetyl phosphate. Acetyl-CoA + Orthophosphate <=> CoA + Acetyl phosphate (R00230, EC 2.3.1.8). Catalysed by phosphate acetyltransferase: OH491_21230; putative phosphotransacetylase: OH491_21275.
Step 2: Acetyl phosphate <=> Acetate. ATP + Acetate <=> ADP + Acetyl phosphate (R00315, EC 2.7.2.1). Catalysed by acetate kinase: OH491_21290.

[CAM (Crassulacean acid metabolism), light (module M00169, complete in this genome)]
Step 1: (S)-Malate <=> Pyruvate + CO2. (S)-Malate + NADP+ <=> Pyruvate + CO2 + NADPH + H+ (R00216, EC 1.1.1.40). Catalysed by malate dehydrogenase (oxaloacetate-decarboxylating)(NADP+): OH491_06640.
Step 2: Pyruvate <=> Phosphoenolpyruvate. ATP + Pyruvate + Orthophosphate <=> AMP + Phosphoenolpyruvate + Diphosphate (R00206, EC 2.7.9.1). Catalysed by pyruvate, orthophosphate dikinase: ppdK (OH491_00475).

[Further reactions]
- Oxaloacetate <=> (S)-Malate. (S)-Malate + NAD+ <=> Oxaloacetate + NADH + H+ (R00342, EC 1.1.1.37). Catalysed by malate dehydrogenase: OH491_08670.
- Phosphoenolpyruvate => Pyruvate. ATP + Pyruvate <=> ADP + Phosphoenolpyruvate (R00200, EC 2.7.1.40). Catalysed by pyruvate kinase: pyk (OH491_08215).
- Acetyl phosphate => Acetate. Acetyl phosphate + H2O <=> Acetate + Orthophosphate (R00317, EC 3.6.1.7). Catalysed by acylphosphatase: OH491_07720.
- Acetyl-CoA + Formate <=> Pyruvate. Acetyl-CoA + Formate <=> CoA + Pyruvate (R00212, EC 2.3.1.54). Catalysed by formate C-acetyltransferase: pflB (OH491_26260).
- Acetate <=> Acetyl adenylate. ATP + Acetate <=> Diphosphate + Acetyl adenylate (R00316, EC 6.2.1.1). Catalysed by acetyl-CoA synthetase: acs (OH491_06180).
- Acetyl adenylate <=> Acetyl-CoA. Acetyl adenylate + CoA <=> AMP + Acetyl-CoA (R00236, EC 6.2.1.1). Catalysed by acetyl-CoA synthetase: acs.
- Acetyl-CoA => (R)-2-Hydroxybutane-1,2,4-tricarboxylate. Acetyl-CoA + H2O + 2-Oxoglutarate <=> (R)-2-Hydroxybutane-1,2,4-tricarboxylate + CoA (R00271, EC 2.3.3.14). Catalysed by homocitrate synthase NifV: OH491_22825.
- Acetyl-CoA => Malonyl-CoA. ATP + Acetyl-CoA + HCO3- <=> ADP + Orthophosphate + Malonyl-CoA (R00742, EC 6.4.1.2). Catalysed by acetyl-CoA carboxylase, biotin carboxylase subunit: accC (OH491_20610); acetyl-CoA carboxylase carboxyl transferase subunit alpha: OH491_05030; acetyl-CoA carboxylase carboxyl transferase subunit beta: accD (OH491_00775); acetyl-CoA carboxylase biotin carboxyl carrier protein: accB (OH491_20605).
- Acetyl-CoA => alpha-Isopropylmalate. alpha-Isopropylmalate + CoA <=> Acetyl-CoA + 3-Methyl-2-oxobutanoic acid + H2O (R01213, EC 2.3.3.13). Catalysed by 2-isopropylmalate synthase: leuA (OH491_05665), cimA (OH491_09600).
- Phosphoenolpyruvate => Pyruvate. Nucleoside triphosphate + Pyruvate <=> NDP + Phosphoenolpyruvate (R02320, EC 2.7.1.40). Catalysed by pyruvate kinase: pyk.
- Oxaloacetate <=> Phosphoenolpyruvate. GTP + Oxaloacetate <=> GDP + Phosphoenolpyruvate + CO2 (R00431, EC 4.1.1.32). Catalysed by phosphoenolpyruvate carboxykinase (GTP): OH491_13440.
- Oxaloacetate <=> Phosphoenolpyruvate. ITP + Oxaloacetate <=> IDP + Phosphoenolpyruvate + CO2 (R00726, EC 4.1.1.32). Catalysed by phosphoenolpyruvate carboxykinase (GTP): OH491_13440.
- Oxaloacetate => Pyruvate. Oxaloacetate + 2 Sodium cation <=> Pyruvate + CO2 + 2 Sodium cation (R12212, EC 7.2.4.2). Catalysed by oxaloacetate decarboxylase (Na+ extruding) subunit alpha: OH491_00920; carboxybiotin decarboxylase: OH491_10615, OH491_17640.
- (S)-Malate <=> Fumarate. (S)-Malate <=> Fumarate + H2O (R01082, EC 4.2.1.2). Catalysed by fumarate hydratase, class I: OH491_03585; fumarate hydratase, class II: OH491_19945.
- Ethanol <=> Acetaldehyde. Ethanol + NADP+ <=> Acetaldehyde + NADPH + H+ (R00746, EC 1.1.1.2). Catalysed by alcohol dehydrogenase (NADP+): OH491_22785.
- (R)-S-Lactoylglutathione => (R)-Lactate. (R)-S-Lactoylglutathione + H2O <=> Glutathione + (R)-Lactate (R01736, EC 3.1.2.6). Catalysed by hydroxyacylglutathione hydrolase: OH491_01035, OH491_07850, OH491_09590.
- (R)-S-Lactoylglutathione <=> Methylglyoxal. (R)-S-Lactoylglutathione <=> Glutathione + Methylglyoxal (R02530, EC 4.4.1.5). Catalysed by lactoylglutathione lyase: OH491_04930, OH491_21085.

[Modules complete in this genome]
- Phosphate acetyltransferase-acetate kinase pathway, acetyl-CoA => acetate (M00579)
- Pyruvate oxidation, pyruvate => acetyl-CoA (M00307)
- CAM (Crassulacean acid metabolism), light (M00169)
